One subsystem of Path2Models BMID000000141289, a genome-scale metabolic model of Alteromonas macleodii (strain DSM 17117 / Deep ecotype): 16 reactions and 19 genes.
The model assigns no subsystems; reactions are grouped by the KEGG pathway of their KEGG reaction, so a group may be only a fragment of its pathway. Arrows are two-way because the pipeline did not curate directions.

1. protoheme IX farnesyltransferase, EC 2.5.1.-
   H2O + heme b + Farnesyl diphosphate ⇌ diphosphate(3-) + ferroheme o  (intracellular)
   Genes: MADE_1011420 or MADE_1019570 or MADE_1020065

2. R07412
   ferroheme o ⇌ heme a  (intracellular)
   Genes: MADE_1011415 or MADE_1020070

3. porphobilinogen:(4-[2-carboxyethyl]-3-[carboxymethyl]pyrrol-2-yl)methyltransferase (hydrolysing), EC 2.5.1.61, 4.2.1.24, 4.3.1.8
   H2O + 4 porphobilinogen(1-) ⇌ 4 NH4(+) + preuroporphyrinogen(8-)  (intracellular)
   Genes: MADE_1000740

4. Hydroxymethylbilane hydro-lyase(cyclizing), EC 4.2.1.75
   H2O + uroporphyrinogen III(8-) ⇌ preuroporphyrinogen(8-)  (intracellular)
   Genes: MADE_1000735

5. 5-aminolevulinate hydro-lyase (adding 5-aminolevulinate and cyclizing; porphobilinogen-forming), EC 4.2.1.24
   H(+) + 2 H2O + porphobilinogen(1-) ⇌ 2 5-aminolevulinate  (intracellular)
   Genes: MADE_1002840

6. (S)-4-Amino-5-oxopentanoate 4,5-aminomutase, EC 5.4.3.8
   5-aminolevulinate ⇌ (S)-4-amino-5-oxopentanoic acid zwitterion  (intracellular)
   Genes: MADE_1002445

7. L-glutamate-semialdehyde: NADP+ oxidoreductase(L-glutamyl-tRNA(Glu)-forming), EC 1.2.1.70
   H(+) + NADPH + L-glutamyl-tRNA(Glu) ⇌ (S)-4-amino-5-oxopentanoic acid zwitterion + NADP(+) + tRNA(Glu)  (intracellular)
   Genes: MADE_1007605 or MADE_1007640

8. S-Adenosyl-L-methionine:uroporphyrin-III C-methyltransferase, EC 4.99.1.4
   H(+) + 2 H(+) + siroheme ⇌ Fe(2+) + sirohydrochlorin  (intracellular)
   Genes: MADE_1003520

9. S-Adenosyl-L-methionine:uroporphyrin-III C-methyltransferase, EC 1.3.1.76, 2.1.1.107
   H(+) + NADH(2-) + sirohydrochlorin ⇌ NAD(+) + dihydrosirohydrochlorin  (intracellular)
   Genes: MADE_1003520

10. S-adenosyl-L-methionine:uroporphyrin-III C-methyltransferase, EC 2.1.1.107
   H(+) + 2 S-adenosyl-L-homocysteine + dihydrosirohydrochlorin ⇌ 2 S-adenosyl-L-methionine + uroporphyrinogen III(8-)  (intracellular)
   Genes: MADE_1000730 or MADE_1003520

11. coproporphyrinogen-III:S-adenosyl-L-methionine oxidoreductase(decarboxylating), EC 1.3.99.22
   2 CO(2) + 2 5'-deoxyadenosine + protoporphyrinogen(2-) + 2 L-methionine zwitterion ⇌ 2 S-adenosyl-L-methionine + coproporphyrinogen III(4-)  (intracellular)
   Genes: MADE_1004655 or MADE_1013500 or MADE_1000135

12. Coproporphyrinogen:oxygen oxidoreductase(decarboxylating), EC 1.3.3.3
   2 H(+) + dioxygen + coproporphyrinogen III(4-) ⇌ 2 CO(2) + 2 H2O + protoporphyrinogen(2-)  (intracellular)
   Genes: MADE_1000135 or MADE_1004655 or MADE_1013500

13. NADH:cob(III)alamine oxidoreductase, EC 1.16.1.3
   H(+) + 2 H2O + NAD(+) + 2 cob(II)alamin ⇌ 2 H(+) + NADH(2-) + 2 hydroxocobalamin  (intracellular)
   Genes: MADE_1017855 or MADE_1018080

14. adenosylcobyric acid:(R)-1-aminopropan-2-ol ligase (ADP-forming), EC 6.3.1.10
   H(+) + adenosylcobinamide + ADP + phosphate ⇌ (2R)-2-hydroxypropylammonium + ATP + adenosylcobyrate  (intracellular)
   Genes: MADE_1015810

15. adenosylcobyric acid:(R)-1-aminopropan-2-yl phosphate ligase, EC 6.3.1.10
   H(+) + ADP + adenosylcobinamide phosphate(1-) + phosphate ⇌ (R)-1-ammoniopropan-2-yl phosphate(1-) + ATP + adenosylcobyrate  (intracellular)
   Genes: MADE_1015810

16. adenosylcobinamide amidohydrolase, EC 3.5.1.90
   H2O + adenosylcobinamide ⇌ (2R)-2-hydroxypropylammonium + adenosylcobyrate  (intracellular)
   Genes: MADE_1015810

Subsystem: Porphyrin and chlorophyll metabolism